L-threonine degradation via oxydo-reductase pathway in Algoriphagus zhangzhouensis

Class: Amino-acid degradation. Proteins placed by automatic annotation (unreviewed entries).

Sub-pathway: glycine from L-threonine
Step 2 of 2: glycine C-acetyltransferase (EC 2.3.1.29). Genes: kbl (SAMN04488108_0858, A0A1M7Z6K4)
  glycine + acetyl-CoA = (2S)-2-amino-3-oxobutanoate + CoA [RHEA:20736]
